Phospholipid metabolism in Teichococcus aestuarii

Class: Lipid metabolism. Proteins placed by automatic annotation (unreviewed entries).

Member: acyl phosphate:glycerol-3-phosphate acyltransferase (EC 2.3.1.275). Genes: plsY (CR165_02905, A0A2U1VAE4)
  an acyl phosphate + sn-glycerol 3-phosphate = a 1-acyl-sn-glycero-3-phosphate + phosphate [RHEA:34075]
Member: phosphate acyltransferase (EC 2.3.1.274). Genes: plsX (CR165_02395, A0A2U1VAH0)
  a fatty acyl-[ACP] + phosphate = an acyl phosphate + holo-[ACP] [RHEA:42292]
